EMBL GEMs Echinicola pacifica DSM 19836: Exchange and demand reactions
Organism: Echinicola pacifica DSM 19836
148 reactions.

Boundary reactions, extracellular space, both ways: D-Glucose; H2O; 2-Dehydro-D-gluconate; H+; 2-Phosphoglycolate; 3,4-Dihydroxybenzoate; L-Leucine; 3 Hydroxyphenylacetic acid; 3-Methylbutanoic acid; 4-Hydroxybenzaldehyde; 4-Hydroxy-benzyl alcohol; 4-Hydroxybenzoate; L-Alanine; Chloride; 5-Dehydro-D-gluconate; L-Arabinose; Acetaldehyde; Acetate; Choline; Phosphate; Ammonium; L-Malate; D-Alanine; Glycine; Allantoin; Maltose; Amylose (n=300 repeat units, alpha-1,4-glc); D Arabinose; Fe3+; L-Aspartate; Arsenite; Arsenate; Potassium; L-Proline; Cellobiose; Methanol; R R 2 3 Butanediol; Butanol; Butyrate (n-C4:0); Benzoate; Calcium; Choline sulfate; Citrate; Magnesium; Mn2+; Co2+; Zinc; Formate; Cold adapted KDO(2)-lipid (A); Oxalate; CO2; Cu2+; Cu+; O2; L-Glutamate; Cytidine; Diacetyl; Decanoate (n-C10:0); Deoxycytidine; D-Serine; D-Galacturonate; Ethanolamine; Ethanol; H2; Fe2+; Enterochelin; Fe-enterobactin; L-Fucose; Sn-Glycero-3-phosphoethanolamine; D-Galactose; Beta D-Galactose; D-Galactonate; D-Galactarate; Galactitol; Reduced glutathione; D-Gluconate; D-Glucuronate; Beta-1,3/1,4-glucan (Barley, n=6, Glc beta1->3,4 Glc); Beta-1,3/1,4-glucan (Barley, n=4, Glc beta1->3,4 Glc); D-Glyceraldehyde; Glycine betaine; Glycolate; Glycogen (n=1500 repeat units) (glc alpha 1,4/6 glc); Glycerol; Oxidized glutathione; Hydrogen peroxide; Guanine; Carbonic acid; Hydrogen sulfide; 4-Hydroxyphenylacetate; Hypoxanthine; Hexanoate (n-C6:0); Taurine; Isobutyrate; Indole 3 acetaldehyde; L-Idonate; L-Isoleucine; Myo-Inositol; KDO(2)-lipid IV(A); Alpha L Arabinan; Lactose; L-Lactate; Laminaribiose; Laminarin (n=30 repeat units, beta -1,3 glc); L-Lyxose; Maltoheptaose; D-Mannose 6-phosphate; Mannotriose (beta-1,4); Melibiose; Undecaprenyl diphosphate; NMN; Nitrite; Nitrate; Nitric oxide; Uridine; Undecaprenyl diphosphate galactose-rhamnose-mannose-abequose-acetyl; Octanoate (n-C8:0); Phenylacetic acid; (R)-Pantothenate; Propanal; Propionate (n-C3:0); D-O-Phosphoserine; Pyruvate; Sulfate; L-Valine; Raffinose; Ribitol; Spermidine; Urea; L-Rhamnose; D-Sorbitol; Sulfur; Sucrose; Thiamin; Thymidine; Toluene; Undecaprenyl phosphate; Xylan (12 backbone units, 3 glcur side chain); Xylan (4 backbone units, 1 glcur side chain); Xylan (8 backbone units, 2 glcur side chain); Xylotriose; D-Xylose; Xylobiose.

Boundary reactions, cytosol, leaves the system: P-Cresol; 5'-deoxyribose; Heme O; Lipoate (protein bound); Siroheme.